Organism: Muribaculum intestinale YL27, genome GCF_001688845.2 (Bacteroidota); 7 of 16 orthologous groups of one pathway present.

- RpoA, DNA-directed RNA polymerase, alpha subunit/40 kD subunit (COG0202): A4V02_RS13015 (WP_068961809.1, 330 aa)
- RpoB, DNA-directed RNA polymerase, beta subunit/140 kD subunit (COG0085): A4V02_RS10625 (WP_068961383.1, 1269 aa)
- RpoC, DNA-directed RNA polymerase, beta' subunit/160 kD subunit (COG0086): A4V02_RS10630 (WP_068961384.1, 1432 aa)
- RpoD, DNA-directed RNA polymerase, sigma subunit (sigma70/sigma32) (COG0568): A4V02_RS10020 (WP_068961290.1, 286 aa)
- RpoE, DNA-directed RNA polymerase specialized sigma subunit, sigma24 family (COG1595): A4V02_RS00715 (WP_068959809.1, 196 aa), A4V02_RS01845 (WP_068959985.1, 192 aa), A4V02_RS02070 (WP_068961980.1, 167 aa), A4V02_RS03060 (WP_068960174.1, 165 aa), A4V02_RS03220 (WP_157755854.1, 113 aa), A4V02_RS05885 (WP_084274006.1, 86 aa), A4V02_RS08895 (WP_068961109.1, 176 aa), A4V02_RS09240 (WP_068961167.1, 178 aa), A4V02_RS09555 (WP_068961219.1, 187 aa), A4V02_RS10080 (WP_068961296.1, 192 aa), A4V02_RS10430 (WP_232321377.1, 186 aa), A4V02_RS11330 (WP_068961510.1, 188 aa), A4V02_RS12435 (WP_068961703.1, 165 aa), A4V02_RS13265 (WP_068961848.1, 191 aa), A4V02_RS13340 (WP_068961858.1, 190 aa)
- RpoN, DNA-directed RNA polymerase specialized sigma subunit, sigma54 homolog (COG1508): A4V02_RS08500 (WP_068961048.1, 476 aa)
- RPC10, DNA-directed RNA polymerase, subunit RPC12/RpoP, contains C4-type Zn-finger (COG1996): A4V02_RS06475 (WP_068960718.1, 420 aa)
Not found in this genome: RpoE (COG3343), RpoEps (COG5503), RpoF (COG1460), RpoZ (COG1758), FliA (COG1191), RPB5 (COG2012), RPB7 (COG1095), RPB9 (COG1594), RPB11 (COG1761)

Pathway or system: RNA polymerase.
